# Sphingolipid metabolism - Marinomonas sp. MWYL1
KEGG pathway mmw00600
Organism: Marinomonas sp. MWYL1 (Prokaryotes > Bacteria > other Gammaproteobacteria > Marinomonas)
Derived from the reference map by orthology, which does not show that the pathway is active here.
Class: Metabolism > Lipid metabolism

Reactions:
Digalactosylceramide => Galactosylceramide. Digalactosylceramide + H2O <=> Galactosylceramide + D-Galactose (R04019, EC 3.2.1.22). Catalysed by alpha-galactosidase: Mmwyl1_2011.
Lactosylceramide => Glucosylceramide. Lactosylceramide + H2O <=> Glucosylceramide + D-Galactose (R03355, EC 3.2.1.23). Catalysed by beta-galactosidase: Mmwyl1_2734.
alpha-D-Galactosyl-(1->4)-beta-D-galactosyl-(1->4)-beta-D-glucosyl-(1<->1)-ceramide => Lactosylceramide. alpha-D-Galactosyl-(1->4)-beta-D-galactosyl-(1->4)-beta-D-glucosyl-(1<->1)-ceramide + H2O <=> D-Galactose + Lactosylceramide (R03618, EC 3.2.1.22). Catalysed by alpha-galactosidase: Mmwyl1_2011.
